One subsystem of AGORA2 Pseudobutyrivibrio ruminis AD2017, a genome-scale metabolic model of Pseudobutyrivibrio ruminis AD2017, version 2.01: 14 reactions and 1 gene.
Reactions are grouped by the subsystem they have in other AGORA2 strains.

1. Chorismate pyruvate lyase, EC 4.1.3.40
   chorismate → 4-hydroxybenzoate + Pyruvate  (cytoplasm)
   MetaNetX MNXR1161

2. Hydroxybenzoate octaprenyltransferase, EC 2.5.1.39
   4-hydroxybenzoate + all-trans-Octaprenyl diphosphate → 3-Octaprenyl-4-hydroxybenzoate + Diphosphate  (cytoplasm)
   MetaNetX MNXR55621

3. Octaprenyl-hydroxybenzoate decarboxylase, EC 4.1.1.-
   3-Octaprenyl-4-hydroxybenzoate + proton → 2-Octaprenylphenol + Carbon dioxide  (cytoplasm)
   MetaNetX MNXR3978

4. 2-Octaprenylphenol hydroxylase (anaerobic)
   2-Octaprenylphenol + 2 ATP + 3 Water + Nicotinamide adenine dinucleotide → 2-Octaprenyl-6-hydroxyphenol + 2 ADP + 3 proton + Nicotinamide adenine dinucleotide - reduced + 2 hydrogenphosphate  (cytoplasm)
   MetaNetX MNXR3981

5. 2-octaprenyl-6-hydroxyphenol methylase, EC 2.1.1.222, 2.1.1.64
   2-Octaprenyl-6-hydroxyphenol + S-Adenosyl-L-methionine → 2-Octaprenyl-6-methoxyphenol + S-Adenosyl-L-homocysteine + proton  (cytoplasm)
   MetaNetX MNXR3953

6. 2-octaprenyl-6-methoxyphenol hydroxylase (anaerobic), EC 1.14.13.-
   2-Octaprenyl-6-methoxyphenol + 2 ATP + 3 Water + Nicotinamide adenine dinucleotide → 2-Octaprenyl-6-methoxy-1,4-benzoquinol + 2 ADP + 3 proton + Nicotinamide adenine dinucleotide - reduced + 2 hydrogenphosphate  (cytoplasm)

7. 2-Octaprenyl-6-methoxy-benzoquinol methylase, EC 2.1.1.201
   2-Octaprenyl-6-methoxy-1,4-benzoquinol + S-Adenosyl-L-methionine → 2-Octaprenyl-3-methyl-6-methoxy- 1,4-benzoquinol + S-Adenosyl-L-homocysteine + proton  (cytoplasm)
   MetaNetX MNXR69584

8. 2-Octaprenyl-3-methyl-6-methoxy-1,4-benzoquinol hydroxylase (anaerobic), EC 1.14.13.-
   2-Octaprenyl-3-methyl-6-methoxy- 1,4-benzoquinol + 2 ATP + 3 Water + Nicotinamide adenine dinucleotide → 2-Octaprenyl-3-methyl-5-hydroxy-6-methoxy-1,4-benzoquinol + 2 ADP + 3 proton + Nicotinamide adenine dinucleotide - reduced + 2 hydrogenphosphate  (cytoplasm)
   MetaNetX MNXR69587

9. 3-Dimethylubiquinonol 3-methyltransferase, EC 2.1.1.64
   2-Octaprenyl-3-methyl-5-hydroxy-6-methoxy-1,4-benzoquinol + S-Adenosyl-L-methionine → S-Adenosyl-L-homocysteine + proton + Ubiquinol-8  (cytoplasm)
   MetaNetX MNXR1632

10. S-adenosylmethione:2-demthylmenaquinone methyltransferase (menaquinone 7), reversed, EC 2.1.1.163
   S-Adenosyl-L-homocysteine + proton + Menaquinone 7 → 2-Demethylmenaquinone 7 + S-Adenosyl-L-methionine  (cytoplasm)
   MetaNetX MNXR81103

11. 1,4-dihydroxy-2-naphthoate polyprenyltransferase, EC 2.5.1.74
   2-Demethylmenaquinone 7 + Carbon dioxide + Nicotinamide adenine dinucleotide - reduced + Diphosphate → 1,4-Dihydroxy-2-naphthoate + all-trans-Heptaprenyl diphosphate + Nicotinamide adenine dinucleotide  (cytoplasm)
   MetaNetX MNXR79883

12. 1,4-dihydroxy-2-naphthoate octaprenyltransferase, EC 2.5.1.74
   1,4-Dihydroxy-2-naphthoate + proton + all-trans-Octaprenyl diphosphate → 2-Demethylmenaquinol 8 + Carbon dioxide + Diphosphate  (cytoplasm)
   MetaNetX MNXR55224

13. S-adenosylmethione:2-demthylmenaquinone methyltransferase (menaquinone 8)
   2-Demethylmenaquinone 8 + S-Adenosyl-L-methionine ⇌ S-Adenosyl-L-homocysteine + proton + Menaquinone 8  (cytoplasm)
   MetaNetX MNXR68360

14. 2-succinyl-5-enolpyruvyl-6-hydroxy-3-cyclohexene-1-carboxylic-acid synthase, EC 2.2.1.9
   2-Oxoglutarate + proton + Isochorismate → 2-Succinyl-5-enolpyruvyl-6-hydroxy-3-cyclohexene-1-carboxylate + Carbon dioxide  (cytoplasm)
   Genes: g.208698.CDS.786
   MetaNetX MNXR57284

Subsystem: Ubiquinone and other terpenoid-quinone biosynthesis